Organism: Saltatorellus ferox. Proteins placed by automatic annotation (unreviewed entries).

Sub-pathway: GMP from XMP (L-Gln route)
Step 1 of 1: GMP synthase (glutamine-hydrolyzing) (EC 6.3.5.2). Genes: guaA (Poly30_23940, A0A518ES06)
  XMP + L-glutamine + ATP + H2O = GMP + L-glutamate + AMP + diphosphate + 2 H(+) [RHEA:11680]

Pathway: GMP biosynthesis (purine metabolism) in Saltatorellus ferox.
